One subsystem of AGORA2 Dyadobacter fermentans DSM 18053, a genome-scale metabolic model of Dyadobacter fermentans DSM 18053, version 2.01: 27 reactions and 40 genes.

- D-Arabinose <=> D-ribulose in the cytosol. arabinose isomerase (EC 5.3.1.3), no gene assigned.
- ATP + D-ribulose => ADP + H+ + D-ribulose 5-phosphate(2-) in the cytosol. D-Ribulokinase (EC 2.7.1.47), encoded by g.1690.peg.1681 or g.1690.peg.4002.
- D-ribulose 5-phosphate(2-) <=> D-xylulose 5-phosphate(2-) in the cytosol. Ribulose 5-Phosphate 3-Epimerase (EC 5.1.3.1), encoded by g.1690.peg.4590 or (g.1690.peg.3445 or g.1690.peg.2370). KEGG R01529; MetaNetX MNXR104083.
- alpha-D-Ribose 5-phosphate + D-xylulose 5-phosphate(2-) <=> Glyceraldehyde 3-phosphate + Sedoheptulose 7-phosphate in the cytosol. Transketolase (EC 2.2.1.1), encoded by 471854.5.2190_43.peg or 471854.5.2191_44.peg or 471854.5.3025_43.peg or 471854.5.3026_44.peg or 471854.5.5242_43.peg or 471854.5.5244_44.peg. MetaNetX MNXR104868.
- 2-deoxy-D-ribose 5-phosphate(2-) <=> Acetaldehyde + Glyceraldehyde 3-phosphate in the cytosol. 2-Deoxy-D-ribose-5-phosphate acetaldehyde-lyase (EC 4.1.2.4), encoded by g.1690.peg.3053. MetaNetX MNXR50871.
- 2-Dehydro-3-deoxy-D-gluconate 6-phosphate <=> Glyceraldehyde 3-phosphate + Pyruvate in the cytosol. 2-dehydro-3-deoxy-D-gluconate-6-phosphate (EC 4.1.2.14), encoded by 471854.5.1043_1.peg. MetaNetX MNXR55318.
- Glyceraldehyde 3-phosphate + Sedoheptulose 7-phosphate <=> D-Erythrose 4-phosphate + D-Fructose 6-phosphate in the cytosol. Transaldolase (EC 2.2.1.2), encoded by 471854.5.5183_41.peg. KEGG R01827; MetaNetX MNXR104715.
- Sedoheptulose 1,7-bisphosphate <=> Dihydroxyacetone phosphate + D-Erythrose 4-phosphate in the cytosol. Sedoheptulose 1,7-bisphosphate D-glyceraldehyde-3-phosphate-lyase (EC 4.1.2.13), encoded by g.1690.peg.1299 or g.1690.peg.5233. MetaNetX MNXR2186.
- D-Erythrose 4-phosphate + D-xylulose 5-phosphate(2-) <=> D-Fructose 6-phosphate + Glyceraldehyde 3-phosphate in the cytosol. Transketolase (EC 2.2.1.1), encoded by 471854.5.2190_43.peg or 471854.5.2191_44.peg or 471854.5.3025_43.peg or 471854.5.3026_44.peg or 471854.5.5242_43.peg or 471854.5.5244_44.peg. KEGG R01830; MetaNetX MNXR104869.
- ATP + Sedoheptulose 7-phosphate => ADP + H+ + Sedoheptulose 1,7-bisphosphate in the cytosol. ATPSedoheptulose 7-phosphate 1-phosphotransferase (EC 2.7.1.11), encoded by g.1690.peg.2508 or g.1690.peg.4043. MetaNetX MNXR4174.
- alpha-D-Ribose 5-phosphate <=> D-ribulose 5-phosphate(2-) in the cytosol. Ribose-5-Phosphate Isomerase (EC 5.3.1.6), no gene assigned. MetaNetX MNXR104084.
- ATP + 2-deoxy-D-ribose => 2-deoxy-D-ribose 5-phosphate(2-) + ADP + H+ in the cytosol. Deoxyribokinase (EC 2.7.1.15), encoded by g.1690.peg.1846 or g.1690.peg.3383 or g.1690.peg.1103. Rhea 30874; KEGG R02750; MetaNetX MNXR97781.
- D-Glucose 6-phosphate + NADP+ => 6-phospho-D-glucono-1,5-lactone + H+ + NADPH in the cytosol. glucose 6-phosphate dehydrogenase, encoded by 471854.4.peg.3133.
- 6-phospho-D-glucono-1,5-lactone + H2O => 6-Phospho-D-gluconate + H+ in the cytosol. 6-Phosphogluconolactonase (EC 3.1.1.31), encoded by 471854.5.5322_31.peg. Rhea 12559; KEGG R02035; MetaNetX MNXR102539.
- 6-Phospho-D-gluconate => 2-Dehydro-3-deoxy-D-gluconate 6-phosphate + H2O in the cytosol. 6-phosphogluconate dehydratase (EC 4.2.1.12), encoded by 471854.5.3793_2.peg. MetaNetX MNXR1874.
- 6-Phospho-D-gluconate + NADP+ => CO2 + NADPH + D-ribulose 5-phosphate(2-) in the cytosol. Phosphogluconate Dehydrogenase (EC 1.1.1.351, 1.1.1.44), encoded by 471854.5.5320_18.peg. Rhea 10119; KEGG R01528; MetaNetX MNXR100389.
- D-glucose [periplasm] + H2O [periplasm] + Ubiquinone-8 [cytosol] => D-gluconate [periplasm] + H+ [periplasm] + Ubiquinol-8 [cytosol]. Glucose dehydrogenase (ubiquinone-8 as acceptor), periplasmatic, no gene assigned.
- beta D-glucose + Menaquinone 8 => Gluconolactone + Menaquinol 8 in the cytosol. beta-D-Glucose:quinone 1-oxoreductase (menaquinone), irreversible, encoded by 471854.4.peg.1081 or 471854.4.peg.1448 or 471854.4.peg.2191 or 471854.4.peg.3354 or 471854.4.peg.834.
- Gluconolactone + H2O <=> D-gluconate + H+ in the cytosol. D-Glucono-1,5-lactone lactonohydrolase (EC 3.1.1.17), encoded by 471854.4.peg.3066 or 471854.4.peg.4079 or 471854.4.peg.5637. MetaNetX MNXR5689.
- D-gluconate => 2-Dehydro-3-deoxy-D-gluconate + H2O in the cytosol. Gluconate dehydratase (EC 4.2.1.39), encoded by 471854.4.peg.1356 or 471854.4.peg.1451. MetaNetX MNXR7637.
- ATP + D-gluconate => 6-Phospho-D-gluconate + ADP + H+ in the cytosol. gluconokinase (EC 2.7.1.12), encoded by g.1690.peg.4770 or g.1690.peg.4770. Rhea 19436; KEGG R01737; MetaNetX MNXR100390.
- beta D-glucose + Ubiquinone-8 => Gluconolactone + Ubiquinol-8 in the cytosol. beta-D-Glucose:quinone 1-oxoreductase (ubiquinone), irreversible, encoded by 471854.4.peg.1081 or 471854.4.peg.1448 or 471854.4.peg.2191 or 471854.4.peg.3354 or 471854.4.peg.834.
- alpha-D-Ribose 1-phosphate <=> alpha-D-Ribose 5-phosphate in the cytosol. Phosphopentomutase (EC 5.4.2.-, 5.4.2.2, 5.4.2.7), encoded by g.1690.peg.2098 or g.1690.peg.2322. MetaNetX MNXR103115.
- ATP + alpha-D-Ribose 5-phosphate <=> AMP + H+ + 5-Phospho-alpha-D-ribose 1-diphosphate in the cytosol. Phosphoribosylpyrophosphate Synthetase (EC 2.7.6.1), encoded by g.1690.peg.3977. MetaNetX MNXR103215.
- ATP + D-ribose => ADP + H+ + alpha-D-Ribose 5-phosphate in the cytosol. Ribokinase (EC 2.7.1.15), encoded by g.1690.peg.3383 or g.1690.peg.1846 or g.1690.peg.1103. MetaNetX MNXR103431.
- ATP + L-Ribulose => ADP + H+ + L-Ribulose 5-phosphate in the cytosol. L-ribulokinase (L-ribulose) (EC 2.7.1.16), encoded by g.1690.peg.1681. MetaNetX MNXR5448.
- ATP + D-xylulose => ADP + H+ + D-xylulose 5-phosphate(2-) in the cytosol. Xylulokinase (EC 2.7.1.17), encoded by g.1690.peg.3915. KEGG R01639; MetaNetX MNXR105255.

Genes: g.1690.peg.1846, g.1690.peg.3383, g.1690.peg.1103, g.1690.peg.3053, 471854.5.1043_1.peg, 471854.5.3793_2.peg, g.1690.peg.1299, g.1690.peg.5233, 471854.4.peg.3066, 471854.4.peg.4079, 471854.4.peg.5637, 471854.4.peg.3133, 471854.4.peg.1356, 471854.4.peg.1451, 471854.5.5320_18.peg, g.1690.peg.4770, 471854.4.peg.1081, 471854.4.peg.1448, 471854.4.peg.2191, 471854.4.peg.3354, 471854.4.peg.834, g.1690.peg.2508, g.1690.peg.4043, 471854.5.5322_31.peg, g.1690.peg.2098, g.1690.peg.2322, g.1690.peg.3977, g.1690.peg.1681, g.1690.peg.4002, g.1690.peg.4590, g.1690.peg.3445, g.1690.peg.2370, 471854.5.5183_41.peg, 471854.5.2190_43.peg, 471854.5.2191_44.peg, 471854.5.3025_43.peg, 471854.5.3026_44.peg, 471854.5.5242_43.peg, 471854.5.5244_44.peg, g.1690.peg.3915

Subsystem: Pentose phosphate pathway